Pathway: Cyanoamino acid metabolism - Paracrocinitomix mangrovi
KEGG pathway crm00460
Organism: Paracrocinitomix mangrovi (Prokaryotes > Bacteria > Bacteroidota > Paracrocinitomix)
Derived from the reference map by orthology, which does not show that the pathway is active here.
Class: Metabolism > Metabolism of other amino acids

## Reactions
- L-Asparagine => L-Aspartate. L-Asparagine + H2O <=> L-Aspartate + Ammonia (R00485, EC 3.5.1.1). Catalysed by L-asparaginase: K6119_13220.
- Glycine <=> L-Serine. 5,10-Methylenetetrahydrofolate + Glycine + H2O <=> Tetrahydrofolate + L-Serine (R00945, EC 2.1.2.1). Catalysed by glycine hydroxymethyltransferase: K6119_17670.

## Compounds on the reference map, across all species
Ammonia; Glycine; L-Aspartate; L-Serine; L-Phenylalanine; L-Tyrosine; L-Cysteine; L-Asparagine; L-Valine; Glutamate; L-Isoleucine; Formamide; Mandelonitrile; Prunasin; Hydrogen cyanide; Alanine; Linamarin; 3-Cyano-L-alanine; Acetone cyanohydrin; N-Hydroxy-L-tyrosine; (E)-2-Methylpropanal oxime; (S)-4-Hydroxymandelonitrile; (E)-4-Hydroxyphenylacetaldoxime; Dhurrin; 3-Aminopropiononitrile; gamma-Glutamyl-beta-cyanoalanine; alpha-Aminopropiononitrile; gamma-Amino-gamma-cyanobutanoate; gamma-Glutamyl-beta-aminopropiononitrile; Amygdalin; Lotaustralin; N,N-Dihydroxy-L-tyrosine; Phenylacetonitrile; (Z)-Phenylacetaldehyde oxime; (2R)-2-Hydroxy-2-methylbutanenitrile; (E)-2-Methylbutanal oxime; N-Hydroxy-L-phenylalanine; (E)-Phenylacetaldoxime; N,N-Dihydroxy-L-phenylalanine; N-Hydroxy-L-isoleucine; N,N-Dihydroxy-L-isoleucine; (Z)-2-Methylbutanal oxime; N-Hydroxy-L-valine; N,N-Dihydroxy-L-valine; (Z)-2-Methylpropanal oxime

## Related pathways
- Alanine, aspartate and glutamate metabolism; Glycine, serine and threonine metabolism; Cysteine and methionine metabolism; Valine, leucine and isoleucine biosynthesis; Tyrosine metabolism; Phenylalanine metabolism; beta-Alanine metabolism; Selenocompound metabolism; D-Amino acid metabolism; Glutathione metabolism; Nitrogen metabolism
